A KEGG organism pathway
Organism: Chromobacterium haemolyticum (Prokaryotes > Bacteria > Betaproteobacteria > Chromobacterium)
Derived from the reference map by orthology, which does not show that the pathway is active here.

Reactions
- D-Glucose 1-phosphate => UDP-glucose. UTP + D-Glucose 1-phosphate <=> Diphosphate + UDP-glucose (R00289, EC 2.7.7.9). Catalysed by UTP--glucose-1-phosphate uridylyltransferase: galU (CH06BL_05900), galU (CH06BL_44180).
- D-Glucose 1-phosphate <=> D-Glucose 6-phosphate (R08639, EC 5.4.2.2). Catalysed by phosphomannomutase / phosphoglucomutase: CH06BL_23780.
- D-Glucose => D-Glucose 6-phosphate. ATP + D-Glucose <=> ADP + D-Glucose 6-phosphate (R00299, EC 2.7.1.2). Catalysed by glucokinase: glk (CH06BL_48260).
- D-Glucose 6-phosphate <=> D-Fructose 6-phosphate (R00771, EC 5.3.1.9). Catalysed by glucose-6-phosphate isomerase: pgi (CH06BL_24860), pgi1 (CH06BL_48280).
- alpha,alpha'-Trehalose 6-phosphate => D-Glucose + D-Glucose 6-phosphate. H2O + alpha,alpha'-Trehalose 6-phosphate <=> D-Glucose + D-Glucose 6-phosphate (R00837, EC 3.2.1.93). Catalysed by trehalose-6-phosphate hydrolase: CH06BL_08530.
- alpha,alpha-Trehalose => alpha,alpha'-Trehalose 6-phosphate. alpha,alpha-Trehalose + Protein N(pi)-phospho-L-histidine <=> alpha,alpha'-Trehalose 6-phosphate + Protein histidine (R02780, EC 2.7.1.201). Catalysed by trehalose PTS system EIIBC or EIIBCA component: treB (CH06BL_08520).
- 6-Phospho-beta-D-glucosyl-(1,4)-D-glucose => D-Glucose 6-phosphate + D-Glucose. 6-Phospho-beta-D-glucosyl-(1,4)-D-glucose + H2O <=> D-Glucose + D-Glucose 6-phosphate (R00839, EC 3.2.1.86). Catalysed by 6-phospho-beta-glucosidase: CH06BL_25310.
- Starch => D-Glucose. Starch + H2O <=> D-Glucose + Starch (R01790, EC 3.2.1.3). Catalysed by glucoamylase: CH06BL_00610.
- Dextrin => D-Glucose. Dextrin + H2O <=> D-Glucose + Dextrin (R01791, EC 3.2.1.3). Catalysed by glucoamylase: CH06BL_00610.
- D-Fructose => D-Fructose 6-phosphate. ATP + D-Fructose <=> ADP + D-Fructose 6-phosphate (R00760, EC 2.7.1.4). Catalysed by fructokinase: mtlZ (CH06BL_30790).

The pathway described above: Starch and sucrose metabolism - Chromobacterium haemolyticum
KEGG pathway chae00500
Class: Metabolism > Carbohydrate metabolism
